Pathway: Monobactam biosynthesis - Candidatus Endolissoclinum faulkneri L2
KEGG pathway thal00261
Organism: Candidatus Endolissoclinum faulkneri L2 (Prokaryotes > Bacteria > Alphaproteobacteria > Endolissoclinum)
The steps and any description are KEGG's general ones. This genome's genes are matched to them by orthology.
Class: Metabolism > Biosynthesis of other secondary metabolites

Monobactams are beta-lactam antibiotics containing a monocyclic beta-lactam nucleus, which is structurally different from penicillin and cephalosporin core structures with another fused ring. This diagram shows biosynthesis of nocardicin A, a naturally occurring monobactam, via the pentapeptide formed by condensation of L-4-hydroxyphenylglycine (L-pHPG), L-arginine and L-serine. Other naturally occurring monobactams are also shown but the biosynthetic pathway is not yet fully characterized. Sulfazecin and other 3-aminomonobactamic acid derivatives are derived from serine or threonine, and tabtoxinine-beta-lactam is a phytotoxin. Aztreonam, a synthetic monobactam originally isolated as SQ 26,180 from Chromobacterium violaceum, is the first clinically used monobactam.

## Reactions
  L-Aspartate => 4-Phospho-L-aspartate. ATP + L-Aspartate <=> ADP + 4-Phospho-L-aspartate (R00480, EC 2.7.2.4). Catalysed by aspartate kinase: A1OE_132.
  Sulfate => Adenylyl sulfate. ATP + Sulfate <=> Diphosphate + Adenylyl sulfate (R00529, EC 2.7.7.4). Catalysed by bifunctional enzyme CysN/CysC: cysC (A1OE_1320); sulfate adenylyltransferase subunit 2: A1OE_1321.
  Pyruvate + L-Aspartate 4-semialdehyde => (2S,4S)-4-Hydroxy-2,3,4,5-tetrahydrodipicolinate. L-Aspartate 4-semialdehyde + Pyruvate <=> (2S,4S)-4-Hydroxy-2,3,4,5-tetrahydrodipicolinate + H2O (R10147, EC 4.3.3.7). Catalysed by 4-hydroxy-tetrahydrodipicolinate synthase: dapA (A1OE_581).
  (2S,4S)-4-Hydroxy-2,3,4,5-tetrahydrodipicolinate => 2,3,4,5-Tetrahydrodipicolinate. 2,3,4,5-Tetrahydrodipicolinate + NAD+ + H2O <=> (2S,4S)-4-Hydroxy-2,3,4,5-tetrahydrodipicolinate + NADH + H+ (R04198, EC 1.17.1.8). Catalysed by 4-hydroxy-tetrahydrodipicolinate reductase: dapB (A1OE_424).
  (2S,4S)-4-Hydroxy-2,3,4,5-tetrahydrodipicolinate => 2,3,4,5-Tetrahydrodipicolinate. 2,3,4,5-Tetrahydrodipicolinate + NADP+ + H2O <=> (2S,4S)-4-Hydroxy-2,3,4,5-tetrahydrodipicolinate + NADPH + H+ (R04199, EC 1.17.1.8). Catalysed by 4-hydroxy-tetrahydrodipicolinate reductase: dapB.

## Other genes on the map
  asd (A1OE_57): aspartate-semialdehyde dehydrogenase [K00133; EC 1.2.1.11]
